# Glycerophospholipid metabolism - Fusarium falciforme
KEGG pathway ffc00564
Organism: Fusarium falciforme (Eukaryotes > Fungi > Ascomycetes > Sordariomycetes)
Genes are placed on KEGG's reference pathway by orthology. The organism may not use every step.
Class: Metabolism > Lipid metabolism

Reactions
Phosphatidate => 1,2-Diacyl-sn-glycerol. Phosphatidate + H2O <=> 1,2-Diacyl-sn-glycerol + Orthophosphate (R02239, EC 3.1.3.4). Catalysed by phosphatidate phosphatase LPIN: NCS54_00142400; diacylglycerol diphosphate phosphatase / phosphatidate phosphatase: NCS54_00311700, NCS54_01248900.
1,2-Diacyl-sn-glycerol => Phosphatidate. CTP + 1,2-Diacyl-sn-glycerol <=> CDP + Phosphatidate (R09944, EC 2.7.1.174). Catalysed by diacylglycerol kinase (CTP): NCS54_00650300.
Phosphatidylcholine => Choline phosphate + 1,2-Diacyl-sn-glycerol. Phosphatidylcholine + H2O <=> 1,2-Diacyl-sn-glycerol + Choline phosphate (R01312, EC 3.1.4.3). Catalysed by phospholipase C: NCS54_01394600.
Phosphatidylcholine => 1-Acyl-sn-glycero-3-phosphocholine. Phosphatidylcholine + H2O <=> 1-Acyl-sn-glycero-3-phosphocholine + Fatty acid (R01315, EC 3.1.1.4). Catalysed by TAG lipase / steryl ester hydrolase / phospholipase A2 / LPA acyltransferase: NCS54_01110600.
1-Acyl-sn-glycero-3-phosphocholine => Phosphatidylcholine. Acyl-CoA + 1-Acyl-sn-glycero-3-phosphocholine <=> CoA + Phosphatidylcholine (R01318, EC 2.3.1.23). Catalysed by lysophospholipid acyltransferase: NCS54_00848600.
sn-Glycerol 3-phosphate <=> Glycerone phosphate. sn-Glycerol 3-phosphate + NAD+ <=> Glycerone phosphate + NADH + H+ (R00842, EC 1.1.1.8). Catalysed by glycerol-3-phosphate dehydrogenase (NAD+): NCS54_00226200.
Acylglycerone phosphate => 1-Acyl-sn-glycerol 3-phosphate. 1-Acyl-sn-glycerol 3-phosphate + NADP+ <=> Acylglycerone phosphate + NADPH + H+ (R02756, EC 1.1.1.101). Catalysed by 1-acylglycerone phosphate reductase: NCS54_00195800, NCS54_00198600, NCS54_00497900, NCS54_00908700.
1-Acyl-sn-glycerol 3-phosphate => Phosphatidate. Phosphatidate + CoA <=> 1-Acyl-sn-glycerol 3-phosphate + Acyl-CoA (R02241, EC 2.3.1.51). Catalysed by lysophosphatidate acyltransferase: NCS54_00601300; lysophospholipid acyltransferase: NCS54_00848600; TAG lipase / steryl ester hydrolase / phospholipase A2 / LPA acyltransferase: NCS54_01110600; 1-acylglycerol-3-phosphate O-acyltransferase: NCS54_01242900.
sn-Glycerol 3-phosphate <=> Glycerone phosphate. sn-Glycerol 3-phosphate + FAD <=> Glycerone phosphate + FADH2 (R00848, EC 1.1.5.3). Catalysed by glycerol-3-phosphate dehydrogenase: NCS54_00463900, NCS54_01056000.
sn-Glycerol 3-phosphate => 1-Acyl-sn-glycerol 3-phosphate. sn-Glycerol 3-phosphate + Acyl-CoA <=> 1-Acyl-sn-glycerol 3-phosphate + CoA (R00851, EC 2.3.1.15). Catalysed by glycerol-3-phosphate O-acyltransferase / dihydroxyacetone phosphate acyltransferase: NCS54_00394100.
Phosphatidylethanolamine => Ethanolamine phosphate + 1,2-Diacyl-sn-glycerol. Phosphatidylethanolamine + H2O <=> 1,2-Diacyl-sn-glycerol + Ethanolamine phosphate (R02052, EC 3.1.4.3). Catalysed by phospholipase C: NCS54_01394600.
Phosphatidylethanolamine => 1-Acyl-sn-glycero-3-phosphoethanolamine. Phosphatidylethanolamine + H2O <=> 1-Acyl-sn-glycero-3-phosphoethanolamine + Fatty acid (R02053, EC 3.1.1.4). Catalysed by TAG lipase / steryl ester hydrolase / phospholipase A2 / LPA acyltransferase: NCS54_01110600.
1-Acyl-sn-glycero-3-phosphoethanolamine => Phosphatidylethanolamine. Phosphatidylethanolamine + CoA <=> 1-Acyl-sn-glycero-3-phosphoethanolamine + Acyl-CoA (R04480, EC 2.3.1.23). Catalysed by lysophospholipid acyltransferase: NCS54_00848600.
Phosphatidylglycerol => 1,2-Diacyl-sn-glycerol + 1,2-Diacyl-sn-glycerol. Phosphatidylglycerol + H2O <=> 1,2-Diacyl-sn-glycerol + sn-Glycerol 3-phosphate (R02027, EC 3.1.4.3). Catalysed by phospholipase C: NCS54_01394600.
1-Acylglycerophosphoinositol => 1-Phosphatidyl-D-myo-inositol. Acyl-CoA + 1-Acylglycerophosphoinositol <=> CoA + 1-Phosphatidyl-D-myo-inositol (R09034, EC 2.3.1.-). Catalysed by lysophospholipid acyltransferase: NCS54_00848600.
1-Acyl-sn-glycero-3-phosphoserine => Phosphatidylserine. Acyl-CoA + 1-Acyl-sn-glycero-3-phosphoserine <=> CoA + Phosphatidylserine (R09035, EC 2.3.1.-). Catalysed by lysophospholipid acyltransferase: NCS54_00848600.
1-Acyl-sn-glycero-3-phosphoglycerol => Phosphatidylglycerol. Acyl-CoA + 1-Acyl-sn-glycero-3-phosphoglycerol <=> CoA + Phosphatidylglycerol (R09036, EC 2.3.1.-). Catalysed by lysophospholipid acyltransferase: NCS54_00848600.

Modules complete in this genome
Phosphatidylcholine (PC) biosynthesis, PE => PC (M00091)
Phosphatidylethanolamine (PE) biosynthesis, ethanolamine => PE (M00092)
Phosphatidylethanolamine (PE) biosynthesis, PA => PS => PE (M00093)
